Organism: Spirodela polyrhiza
Source: MapMan bin assignment (MapMan store resource 545)

Genes assigned to this bin (1):
- spipo6g0058100

MapMan bin: RNA biosynthesis > DNA-dependent RNA polymerase complexes > RNA polymerase II complex > subunit NRPB7
Identifier: 15.1.2.6
Parent bin: RNA biosynthesis > DNA-dependent RNA polymerase complexes > RNA polymerase II complex
